Pathway: Toluene degradation - Pyrobaculum arsenaticum
KEGG pathway pas00623
Organism: Pyrobaculum arsenaticum (Prokaryotes > Archaea > Thermoproteota > Pyrobaculum)
Derived from the reference map by orthology, which does not show that the pathway is active here.
Class: Metabolism > Xenobiotics biodegradation and metabolism

Reactions
* Toluene => Benzyl alcohol. Benzyl alcohol + 2 Oxidized ferredoxin + H2O <=> Toluene + Oxygen + 2 Reduced ferredoxin + 2 H+ (R02550, EC 1.14.13.-). Catalysed by toluene monooxygenase system protein A: Pars_0546, Pars_0548; toluene monooxygenase system ferredoxin subunit: Pars_0544; toluene monooxygenase system protein D: Pars_0543; toluene monooxygenase system protein E: Pars_0542.
* Toluene => 3-Cresol. Toluene + Oxygen + NADPH + H+ <=> 3-Cresol + NADP+ + H2O (R03562, EC 1.14.13.-). Catalysed by toluene monooxygenase system protein A: Pars_0546, Pars_0548; toluene monooxygenase system ferredoxin subunit: Pars_0544; toluene monooxygenase system protein D: Pars_0543; toluene monooxygenase system protein E: Pars_0542.
* Toluene => 4-Cresol. Toluene + NADH + H+ + Oxygen <=> 4-Cresol + NAD+ + H2O (R05666, EC 1.14.13.236). Catalysed by toluene monooxygenase system protein A: Pars_0546, Pars_0548; toluene monooxygenase system ferredoxin subunit: Pars_0544; toluene monooxygenase system protein D: Pars_0543; toluene monooxygenase system protein E: Pars_0542.

Other genes on the map
* [EC:1.14.13.236: 1.14.13.-]
